TNFRSF17
Organism: Canis lupus familiaris

Ligands in cell-cell communication lists:
- TNFSF13: listed by ConnectomeDB2025; inferred from the human pair; PMID 10973284, 14764606, 15846369, 30819903
- TNFSF13B: listed by ConnectomeDB2025; inferred from the human pair; PMID 10801128, 10908663, 10973284